Pathway: Folate transport and metabolism - Acinetobacter bereziniae
KEGG pathway aber04981
Organism: Acinetobacter bereziniae (Prokaryotes > Bacteria > other Gammaproteobacteria > Acinetobacter)
Genes are placed on KEGG's reference pathway by orthology. The organism may not use every step.
Class: Organismal Systems > Digestive system

[Genes]
  BSR55_05405: 5-formyltetrahydrofolate cyclo-ligase [K01934; EC 6.3.3.2]
  BSR55_17855: diacylglycerol kinase [K00287; EC 1.5.1.3]
  glyA (BSR55_06875): serine hydroxymethyltransferase [K00600; EC 2.1.2.1]
  BSR55_17850: thymidylate synthase [K00560; EC 2.1.1.45]
  BSR55_04290: methionine synthase [K00548; EC 2.1.1.13]
